Organism: Nocardioides ginsengisegetis. Proteins placed by automatic annotation (unreviewed entries).

Sub-pathway: CoA from (R)-pantothenate
Step 1 of 5: pantothenate kinase (EC 2.7.1.33). Genes: coaA (FB382_000407, A0A7W3IWV1), coaX (FB382_003492, A0A7W3J2Q1)
  (R)-pantothenate + ATP = (R)-4'-phosphopantothenate + ADP + H(+) [RHEA:16373]
Step 3 of 5: phosphopantothenoylcysteine decarboxylase (EC 4.1.1.36); phosphopantothenate--cysteine ligase (CTP) (EC 6.3.2.5). Genes: coaBC (FB382_001392, A0A7W3IYT2)
  N-[(R)-4-phosphopantothenoyl]-L-cysteine + H(+) = (R)-4'-phosphopantetheine + CO2 [RHEA:16793]
  (R)-4'-phosphopantothenate + L-cysteine + CTP = N-[(R)-4-phosphopantothenoyl]-L-cysteine + CMP + diphosphate + H(+) [RHEA:19397]
Step 4 of 5: pantetheine-phosphate adenylyltransferase (EC 2.7.7.3). Genes: coaD (FB382_002433, A0A7W3J0S0)
  (R)-4'-phosphopantetheine + ATP + H(+) = 3'-dephospho-CoA + diphosphate [RHEA:19801]
Step 5 of 5: dephospho-CoA kinase (EC 2.7.1.24). Genes: coaE (FB382_002120, A0A7W3J0F5)
  3'-dephospho-CoA + ATP = ADP + CoA + H(+) [RHEA:18245]

Pathway: coenzyme A biosynthesis (cofactor biosynthesis) in Nocardioides ginsengisegetis.
